Organism: Zooshikella ganghwensis. Proteins placed by automatic annotation (unreviewed entries).

Sub-pathway: S-adenosyl-L-methionine from L-methionine
Step 1 of 1: methionine adenosyltransferase (EC 2.5.1.6). Genes: metK (B9G39_22825, A0A4P9VTP4)
  L-methionine + ATP + H2O = S-adenosyl-L-methionine + phosphate + diphosphate [RHEA:21080]

Pathway: S-adenosyl-L-methionine biosynthesis (amino-acid biosynthesis) in Zooshikella ganghwensis.
